O-Antigen nucleotide sugar biosynthesis - Acinetobacter wuhouensis
KEGG pathway awu00541
Organism: Acinetobacter wuhouensis (Prokaryotes > Bacteria > other Gammaproteobacteria > Acinetobacter)
Genes are placed on KEGG's reference pathway by orthology. The organism may not use every step.
Class: Metabolism > Glycan biosynthesis and metabolism

## CMP-KDO biosynthesis, ribulose-5P => CMP-KDO (module M00063, complete in this genome)
Step 1: D-Ribulose 5-phosphate <=> D-Arabinose 5-phosphate. D-Arabinose 5-phosphate <=> D-Ribulose 5-phosphate (R01530, EC 5.3.1.13). Catalysed by arabinose-5-phosphate isomerase: BEN71_07985.
Step 2: D-Arabinose 5-phosphate => 3-Deoxy-D-manno-octulosonate 8-phosphate. 3-Deoxy-D-manno-octulosonate 8-phosphate + Orthophosphate <=> Phosphoenolpyruvate + D-Arabinose 5-phosphate + H2O (R03254, EC 2.5.1.55). Catalysed by 2-dehydro-3-deoxyphosphooctonate aldolase (KDO 8-P synthase): BEN71_10800.
Step 3: 3-Deoxy-D-manno-octulosonate 8-phosphate => 3-Deoxy-D-manno-octulosonate. 3-Deoxy-D-manno-octulosonate 8-phosphate + H2O <=> 3-Deoxy-D-manno-octulosonate + Orthophosphate (R03350, EC 3.1.3.45). Catalysed by 3-deoxy-D-manno-octulosonate 8-phosphate phosphatase (KDO 8-P phosphatase): BEN71_07990.
Step 4: 3-Deoxy-D-manno-octulosonate => CMP-3-deoxy-D-manno-octulosonate. CTP + 3-Deoxy-D-manno-octulosonate <=> Diphosphate + CMP-3-deoxy-D-manno-octulosonate (R03351, EC 2.7.7.38). Catalysed by 3-deoxy-manno-octulosonate cytidylyltransferase (CMP-KDO synthetase): kdsB (BEN71_11560).

## dTDP-L-Rha biosynthesis, Glc-1P => dTDP-L-Rha (module M00793, complete in this genome)
Step 1: D-Glucose 1-phosphate => dTDP-glucose. dTTP + D-Glucose 1-phosphate <=> Diphosphate + dTDP-glucose (R02328, EC 2.7.7.24). Catalysed by glucose-1-phosphate thymidylyltransferase: rfbA (BEN71_18455).
Step 2: dTDP-glucose => dTDP-4-oxo-6-deoxy-D-glucose. dTDP-glucose <=> dTDP-4-oxo-6-deoxy-D-glucose + H2O (R06513, EC 4.2.1.46). Catalysed by dTDP-glucose 4,6-dehydratase: rfbB (BEN71_18465).
Step 3: dTDP-4-oxo-6-deoxy-D-glucose <=> dTDP-4-dehydro-beta-L-rhamnose (R06514, EC 5.1.3.13). Catalysed by dTDP-4-dehydrorhamnose 3,5-epimerase: rfbC (BEN71_18450).
Step 4: dTDP-4-dehydro-beta-L-rhamnose => dTDP-L-rhamnose. dTDP-L-rhamnose + NADP+ <=> dTDP-4-dehydro-beta-L-rhamnose + NADPH + H+ (R02777, EC 1.1.1.133). Catalysed by dTDP-4-dehydrorhamnose reductase: BEN71_18460.

## UDP-GalNAcA biosynthesis, UDP-GlcNAc => UDP-GalNAcA (module M01036, partly present)
Step 1: UDP-N-acetyl-alpha-D-glucosamine => UDP-N-acetyl-2-amino-2-deoxy-D-glucuronate. UDP-N-acetyl-alpha-D-glucosamine + 2 NAD+ + H2O <=> UDP-N-acetyl-2-amino-2-deoxy-D-glucuronate + 2 NADH + 2 H+ (R00421, EC 1.1.1.136). Catalysed by UDP-N-acetyl-D-glucosamine/UDP-N-acetyl-D-galactosamine dehydrogenase: tviB (BEN71_02270).
Step 2: UDP-N-acetyl-2-amino-2-deoxy-D-glucuronate <=> UDP-N-acetyl-D-galactosaminuronic acid. Reaction R08706. No gene is listed for this step.
Step 3: From the substrate of step 1: UDP-N-acetyl-alpha-D-glucosamine => UDP-N-acetyl-D-galactosamine. Reaction R00418. No gene is listed for this step.
Step 4: UDP-N-acetyl-D-galactosamine => UDP-N-acetyl-D-galactosaminuronic acid. UDP-N-acetyl-D-galactosamine + 2 NAD+ + H2O <=> UDP-N-acetyl-D-galactosaminuronic acid + 2 NADH + 2 H+ (R06894, EC 1.1.1.-). Catalysed by UDP-N-acetyl-D-glucosamine/UDP-N-acetyl-D-galactosamine dehydrogenase: tviB.

## Further reactions
- UDP-glucose => UDP-glucuronate. UDP-glucose + H2O + 2 NAD+ <=> UDP-glucuronate + 2 NADH + 2 H+ (R00286, EC 1.1.1.22). Catalysed by UDPglucose 6-dehydrogenase: BEN71_03870, BEN71_18405.
- UDP-N-acetyl-alpha-D-glucosamine <=> UDP-N-acetyl-D-mannosamine (R00420, EC 5.1.3.14). Catalysed by UDP-N-acetylglucosamine 2-epimerase (non-hydrolysing): BEN71_02265.
- D-Glucose 1-phosphate <=> UDP-glucose. UTP + D-Glucose 1-phosphate <=> Diphosphate + UDP-glucose (R00289, EC 2.7.7.9). Catalysed by UTP--glucose-1-phosphate uridylyltransferase: galU (BEN71_18410).
- N-Acetyl-alpha-D-glucosamine 1-phosphate => UDP-N-acetyl-alpha-D-glucosamine. UTP + N-Acetyl-alpha-D-glucosamine 1-phosphate <=> Diphosphate + UDP-N-acetyl-alpha-D-glucosamine (R00416, EC 2.7.7.23). Catalysed by bifunctional UDP-N-acetylglucosamine pyrophosphorylase / glucosamine-1-phosphate N-acetyltransferase: glmU (BEN71_01065).

## Compounds on the reference map, across all species
UDP-glucose; UDP-N-acetyl-alpha-D-glucosamine; GDP-mannose; D-Glucose 1-phosphate; CMP-N-acetylneuraminate; UDP-glucuronate; D-Ribulose 5-phosphate; UDP-N-acetyl-D-galactosamine; N-Acetylneuraminate; D-Mannose 6-phosphate; GDP-L-fucose; CDP-glucose; D-Mannose 1-phosphate; N-Acetyl-D-mannosamine; dTDP-4-dehydro-beta-L-rhamnose; dTDP-glucose; Ferricytochrome b5; Ferrocytochrome b5; D-Arabinose 5-phosphate; UDP-N-acetyl-D-mannosamine; 3-Deoxy-D-manno-octulosonate; CDP-4-dehydro-6-deoxy-D-glucose; GDP-4-dehydro-6-deoxy-D-mannose; CDP-abequose; UDP-L-rhamnose; UDP-L-iduronate; GDP-6-deoxy-D-talose; GDP-6-deoxy-D-mannose; dTDP-6-deoxy-beta-L-talose; dTDP-L-rhamnose; N-Glycoloyl-neuraminate; CDP-3,6-dideoxy-D-glucose; CDP-3,6-dideoxy-D-mannose; CMP-N-glycoloylneuraminate; UDP-4-dehydro-6-deoxy-D-glucose; CMP-3-deoxy-D-manno-octulosonate; N-Acetyl-D-mannosamine 6-phosphate; dTDP-4-amino-4,6-dideoxy-D-glucose; CDP-4-dehydro-3,6-dideoxy-D-glucose; dTDP-4-amino-4,6-dideoxy-D-galactose; 3-Deoxy-D-manno-octulosonate 8-phosphate; N-Acetyl-alpha-D-glucosamine 1-phosphate; UDP-N-acetyl-2-amino-2-deoxy-D-glucuronate; UDP-2-acetamido-4-dehydro-2,6-dideoxyglucose; UDP-2-acetamido-4-amino-2,4,6-trideoxy-alpha-D-glucose; Sedoheptulose 7-phosphate; dTDP-4-acetamido-4,6-dideoxy-D-glucose; UDP-N-acetyl-D-mannosaminouronate; N-Acetylneuraminate 9-phosphate; ADP-D-glycero-beta-D-manno-heptose; ADP-L-glycero-beta-D-manno-heptose; dTDP-D-fucose; D-glycero-beta-D-manno-Heptose 7-phosphate; D-glycero-beta-D-manno-Heptose 1-phosphate; D-glycero-beta-D-manno-Heptose 1,7-bisphosphate; dTDP-4-oxo-6-deoxy-D-glucose; dTDP-3-oxo-6-deoxy-D-glucose; dTDP-3-amino-3,6-dideoxy-D-glucose; UDP-N-acetyl-D-galactosaminuronic acid; UDP-L-Ara4N; UDP-L-Ara4FN; UDP-L-Ara4O; Undecaprenyl phosphate alpha-L-Ara4FN; Undecaprenyl phosphate alpha-L-Ara4N; CDP-4-dehydro-3,6-dideoxy-D-glucose epimer; CDP-ascarylose; UDP-4-keto-rhamnose; UDP-2,3-diacetamido-2,3-dideoxy-alpha-D-glucuronate; UDP-2,3-diacetamido-2,3-dideoxy-alpha-D-mannuronate; UDP-2-acetamido-2,6-dideoxy-beta-L-arabino-hexos-4-ulose; D-glycero-alpha-D-manno-Heptose 7-phosphate; D-glycero-alpha-D-manno-Heptose 1,7-bisphosphate; D-glycero-alpha-D-manno-Heptose 1-phosphate; GDP-D-glycero-alpha-D-manno-heptose; dTDP-3-amino-3,6-dideoxy-alpha-D-galactopyranose; dTDP-3-dehydro-6-deoxy-alpha-D-galactopyranose; UDP-4-amino-4,6-dideoxy-N-acetyl-beta-L-altrosamine; UDP-2,4-bis(acetamido)-2,4,6-trideoxy-beta-L-altropyranose; 2,4-Bis(acetamido)-2,4,6-trideoxy-beta-L-altropyranose; Pseudaminic acid; CMP-pseudaminic acid; dTDP-3-acetamido-3,6-dideoxy-alpha-D-galactopyranose; UDP-N,N'-diacetylbacillosamine; UDP-2-acetamido-3-amino-2,3-dideoxy-alpha-D-glucuronate; UDP-2-acetamido-2-deoxy-alpha-D-ribo-hex-3-uluronate; dTDP-4-acetamido-4,6-dideoxy-alpha-D-galactose; N,N'-Diacetyllegionaminate; CMP-N,N'-diacetyllegionaminate; 2,4-Diacetamido-2,4,6-trideoxy-D-mannopyranose; GDP-4-dehydro-3,6-dideoxy-alpha-D-mannose; GDP-beta-L-colitose; GDP-4-amino-4,6-dideoxy-alpha-D-mannose; GDP-4-acetamido-4,6-dideoxy-alpha-D-mannose; dTDP-alpha-D-fucofuranose; UDP-2-acetamido-2,6-dideoxy-beta-L-talose; UDP-2-acetamido-2,6-dideoxy-beta-L-lyxo-4-hexulose; UDP-N-acetyl-beta-L-fucosamine; 3-Deoxy-D-glycero-D-galacto-non-2-ulopyranosonate; 3-Deoxy-D-glycero-D-galacto-non-2-ulopyranosonate 9-phosphate; CMP-3-deoxy-D-glycero-D-galacto-non-2-ulopyranosonate; UDP-2-acetamido-2-deoxy-alpha-D-galacturonamide; UDP-2,3-dideoxy-2-acetamido-3-acetamidino-alpha-D-mannuronic acid; UDP-2-acetamido-4-(D-alanylamino)-2,4,6-trideoxy-alpha-D-glucopyranose; UDP-2-acetamido-4-(D-alanylamino)-2,4,6-trideoxy-alpha-D-mannopyranose; 2-Acetamido-4-(D-alanylamino)-2,4,6-trideoxy-D-mannopyranose; 5-N-Acetyl-7-N-(D-alanyl)-legionaminic acid; CMP-5-N-acetyl-7-N-(D-alanyl)-legionaminic acid; UDP-2,4-diacetamido-2,4,6-trideoxy-beta-L-idose; UDP-2,4-diacetamido-2,4,6-trideoxy-beta-L-gulose; 2,4-Diacetamido-2,4,6-trideoxy-beta-L-gulose; 5,7-Diacetamido-3,5,7,9-tetradeoxy-L-glycero-D-galacto-non-2-ulosonic acid; CMP-5,7-diacetamido-3,5,7,9-tetradeoxy-L-glycero-D-galacto-non-2-ulosonic acid; dTDP-3-acetamido-3,6-dideoxy-alpha-D-glucose; UDP-2-acetamido-2,6-dideoxy-alpha-D-galactose; UDP-2-acetamido-2,6-dideoxy-alpha-D-glucose; UDP-2,6-dideoxy-2-acetamidino-beta-L-galactose; UDP-4-amino-4,6-dideoxy-N-acetyl-beta-L-idosamine; GDP-N-formyl-alpha-D-perosamine; UDP-2-acetamido-4-amino-2,4,6-trideoxy-D-galactose; UDP-2-acetamido-2-deoxy-L-altruronic acid; UDP-N-acetyl-alpha-D-xylosamine; UDP-yelosamine

## Modules complete in this genome
- CMP-KDO biosynthesis, ribulose-5P => CMP-KDO (M00063)
- dTDP-L-Rha biosynthesis, Glc-1P => dTDP-L-Rha (M00793)

## Related pathways
- Pentose phosphate pathway; Fructose and mannose metabolism; Amino sugar and nucleotide sugar metabolism; Lipopolysaccharide biosynthesis
